Valine, leucine, and isoleucine metabolism in Xenorhabdus cabanillasii JM26
Subsystem of EMBL GEMs Xenorhabdus cabanillasii JM26, a genome-scale metabolic model of Xenorhabdus cabanillasii JM26. It holds 16 reactions and 15 genes.
The model file names no subsystems; reactions are grouped by the subsystem or pathway that their identifiers have in BiGG, VMH, KEGG or MetaCyc, so a group may be only a fragment of its pathway.

reaction | equation | compartment | EC | gene rule | PMID
DHAD1: Dihydroxy-acid dehydratase (2,3-dihydroxy-3-methylbutanoate) | (R)-2,3-Dihydroxy-3-methylbutanoate → 3-Methyl-2-oxobutanoate + H2O | cytosol | 4.2.1.9 | WP_038268539.1 | -
IPPS: 2-isopropylmalate synthase | 3-Methyl-2-oxobutanoate + Acetyl-CoA + H2O → 3-Carboxy-3-hydroxy-4-methylpentanoate + Coenzyme A + H+ | cytosol | 2.3.3.13 | WP_038261609.1 or WP_038269924.1 | -
IPPMIb: 2-isopropylmalate hydratase | 2-Isopropylmaleate + H2O ⇌ 3-Carboxy-3-hydroxy-4-methylpentanoate | cytosol | 4.2.1.33 | - | -
VALTA: Valine transaminase | 2-Oxoglutarate + L-Valine ⇌ 3-Methyl-2-oxobutanoate + L-Glutamate | cytosol | 2.6.1.6 | WP_038268541.1 | -
VPAMTr: Valine-pyruvate aminotransferase | 3-Methyl-2-oxobutanoate + L-Alanine → Pyruvate + L-Valine | cytosol | 2.6.1.66 | WP_038259340.1 or WP_038262067.1 | -
ACHBS: 2-aceto-2-hydroxybutanoate synthase | 2-Oxobutanoate + H+ + Pyruvate → (S)-2-Aceto-2-hydroxybutanoate + CO2 | cytosol | 2.2.1.6 | WP_038269932.1 and WP_084766544.1 | -
KARA2: Ketol-acid reductoisomerase (2-Acetolactate) | (S)-2-Aceto-2-hydroxybutanoate + H+ + Nicotinamide adenine dinucleotide phosphate - reduced ⇌ (R)-2,3-Dihydroxy-3-methylpentanoate + Nicotinamide adenine dinucleotide phosphate | cytosol | 1.1.1.86 | WP_038268535.1 | -
DHAD2: Dihydroxy-acid dehydratase (2,3-dihydroxy-3-methylpentanoate) | (R)-2,3-Dihydroxy-3-methylpentanoate → (S)-3-Methyl-2-oxopentanoate + H2O | cytosol | 4.2.1.9 | WP_038268539.1 | -
ILETA: Isoleucine transaminase | 2-Oxoglutarate + L-Isoleucine ⇌ (S)-3-Methyl-2-oxopentanoate + L-Glutamate | cytosol | 2.6.1.42 | WP_038268541.1 | -
LEUTAi: Leucine transaminase (irreversible) | 4-Methyl-2-oxopentanoate + L-Glutamate → 2-Oxoglutarate + L-Leucine | cytosol | 2.6.1.67 | WP_038264120.1 or WP_038268541.1 | -
ACLS: Acetolactate synthase | H+ + 2 Pyruvate → (S)-2-Acetolactate + CO2 | cytosol | 2.2.1.6 | (WP_038268543.1 and WP_038268545.1) or (WP_038269932.1 and WP_084766544.1) | -
KARA1: Ketol-acid reductoisomerase (2,3-dihydroxy-3-methylbutanoate) | (R)-2,3-Dihydroxy-3-methylbutanoate + Nicotinamide adenine dinucleotide phosphate ⇌ (S)-2-Acetolactate + H+ + Nicotinamide adenine dinucleotide phosphate - reduced | cytosol | 1.1.1.86 | WP_038268535.1 | -
IPMD: 3-isopropylmalate dehydrogenase | 3-Carboxy-2-hydroxy-4-methylpentanoate + Nicotinamide adenine dinucleotide → 3-Carboxy-4-methyl-2-oxopentanoate + H+ + Nicotinamide adenine dinucleotide - reduced | cytosol | 1.1.1.85 | WP_038269921.1 | -
OMCDC: 2-Oxo-4-methyl-3-carboxypentanoate decarboxylation | 3-Carboxy-4-methyl-2-oxopentanoate + H+ → 4-Methyl-2-oxopentanoate + CO2 | cytosol | 1.1.1.85 | WP_038269921.1 (can also be spontaneous) | -
IPPMIa: 3-isopropylmalate dehydratase | 3-Carboxy-2-hydroxy-4-methylpentanoate ⇌ 2-Isopropylmaleate + H2O | cytosol | 4.2.1.33 | - | -
THRD_L: L-threonine deaminase | L-Threonine → 2-Oxobutanoate + Ammonium | cytosol | 4.3.1.19 | WP_038264922.1 or WP_084766520.1 | -